Peptidoglycan biosynthesis - Aliisedimentitalea scapharcae
KEGG pathway asca00550
Organism: Aliisedimentitalea scapharcae (Prokaryotes > Bacteria > Alphaproteobacteria > Aliisedimentitalea)
The steps and any description are KEGG's general ones. This genome's genes are matched to them by orthology.
Class: Metabolism > Glycan biosynthesis and metabolism

Reactions
  UDP-N-acetyl-alpha-D-glucosamine => UDP-N-acetyl-3-(1-carboxyvinyl)-D-glucosamine. Phosphoenolpyruvate + UDP-N-acetyl-alpha-D-glucosamine <=> UDP-N-acetyl-3-(1-carboxyvinyl)-D-glucosamine + Orthophosphate (R00660, EC 2.5.1.7). Catalysed by UDP-N-acetylglucosamine 1-carboxyvinyltransferase: murA (QEZ52_16910).
  UDP-N-acetyl-3-(1-carboxyvinyl)-D-glucosamine => UDP-N-acetylmuramate. UDP-N-acetylmuramate + NAD+ <=> UDP-N-acetyl-3-(1-carboxyvinyl)-D-glucosamine + NADH + H+ (R03191, EC 1.3.1.98). Catalysed by UDP-N-acetylmuramate dehydrogenase: murB (QEZ52_14935).
  UDP-N-acetylmuramate => UDP-N-acetylmuramoyl-L-alanine. ATP + UDP-N-acetylmuramate + L-Alanine <=> ADP + Orthophosphate + UDP-N-acetylmuramoyl-L-alanine (R03193, EC 6.3.2.8). Catalysed by UDP-N-acetylmuramate--alanine ligase: murC (QEZ52_14965).
  UDP-N-acetylmuramoyl-L-alanine => UDP-N-acetylmuramoyl-L-alanyl-D-glutamate. ATP + UDP-N-acetylmuramoyl-L-alanine + D-Glutamate <=> ADP + Orthophosphate + UDP-N-acetylmuramoyl-L-alanyl-D-glutamate (R02783, EC 6.3.2.9). Catalysed by UDP-N-acetylmuramoylalanine--D-glutamate ligase: murD (QEZ52_14995).
  UDP-N-acetylmuramoyl-L-alanyl-gamma-D-glutamyl-L-lysine + D-Alanyl-D-alanine => UDPMurNAc(oyl-L-Ala-D-gamma-Glu-L-Lys-D-Ala-D-Ala). ATP + UDP-N-acetylmuramoyl-L-alanyl-gamma-D-glutamyl-L-lysine + D-Alanyl-D-alanine <=> ADP + Orthophosphate + UDPMurNAc(oyl-L-Ala-D-gamma-Glu-L-Lys-D-Ala-D-Ala) (R04573, EC 6.3.2.10). Catalysed by UDP-N-acetylmuramoyl-tripeptide--D-alanyl-D-alanine ligase: murF (QEZ52_15005).
  UDPMurNAc(oyl-L-Ala-D-gamma-Glu-L-Lys-D-Ala-D-Ala) + di-trans,poly-cis-Undecaprenyl phosphate => MurAc(oyl-L-Ala-D-gamma-Glu-L-Lys-D-Ala-D-Ala)-diphospho-undecaprenol. UDPMurNAc(oyl-L-Ala-D-gamma-Glu-L-Lys-D-Ala-D-Ala) + di-trans,poly-cis-Undecaprenyl phosphate <=> UMP + MurAc(oyl-L-Ala-D-gamma-Glu-L-Lys-D-Ala-D-Ala)-diphospho-undecaprenol (R05629, EC 2.7.8.13). Catalysed by phospho-N-acetylmuramoyl-pentapeptide-transferase: mraY (QEZ52_15000).
  MurAc(oyl-L-Ala-D-gamma-Glu-L-Lys-D-Ala-D-Ala)-diphospho-undecaprenol => Undecaprenyl-diphospho-N-acetylmuramoyl-(N-acetylglucosamine)-L-alanyl-gamma-D-glutamyl-L-lysyl-D-alanyl-D-alanine. MurAc(oyl-L-Ala-D-gamma-Glu-L-Lys-D-Ala-D-Ala)-diphospho-undecaprenol + UDP-N-acetyl-alpha-D-glucosamine <=> Undecaprenyl-diphospho-N-acetylmuramoyl-(N-acetylglucosamine)-L-alanyl-gamma-D-glutamyl-L-lysyl-D-alanyl-D-alanine + UDP (R05662, EC 2.4.1.227). Catalysed by UDP-N-acetylglucosamine--N-acetylmuramyl-(pentapeptide) pyrophosphoryl-undecaprenol N-acetylglucosamine transferase: QEZ52_14970.
  UDP-N-acetylmuramoyl-L-alanyl-D-glutamate => UDP-N-acetylmuramoyl-L-alanyl-gamma-D-glutamyl-meso-2,6-diaminopimelate. ATP + UDP-N-acetylmuramoyl-L-alanyl-D-glutamate + meso-2,6-Diaminoheptanedioate <=> ADP + Orthophosphate + UDP-N-acetylmuramoyl-L-alanyl-gamma-D-glutamyl-meso-2,6-diaminopimelate (R02788, EC 6.3.2.13). Catalysed by UDP-N-acetylmuramoyl-L-alanyl-D-glutamate--2,6-diaminopimelate ligase: QEZ52_15010.
  UDP-N-acetylmuramoyl-L-alanyl-gamma-D-glutamyl-meso-2,6-diaminopimelate + D-Alanyl-D-alanine => UDP-N-acetylmuramoyl-L-alanyl-D-glutamyl-6-carboxy-L-lysyl-D-alanyl-D-alanine. ATP + UDP-N-acetylmuramoyl-L-alanyl-gamma-D-glutamyl-meso-2,6-diaminopimelate + D-Alanyl-D-alanine <=> ADP + Orthophosphate + UDP-N-acetylmuramoyl-L-alanyl-D-glutamyl-6-carboxy-L-lysyl-D-alanyl-D-alanine (R04617, EC 6.3.2.10). Catalysed by UDP-N-acetylmuramoyl-tripeptide--D-alanyl-D-alanine ligase: murF.
  UDP-N-acetylmuramoyl-L-alanyl-D-glutamyl-6-carboxy-L-lysyl-D-alanyl-D-alanine + di-trans,poly-cis-Undecaprenyl phosphate => Undecaprenyl-diphospho-N-acetylmuramoyl-L-alanyl-D-glutamyl-meso-2,6-diaminopimeloyl-D-alanyl-D-alanine. UDP-N-acetylmuramoyl-L-alanyl-D-glutamyl-6-carboxy-L-lysyl-D-alanyl-D-alanine + di-trans,poly-cis-Undecaprenyl phosphate <=> UMP + Undecaprenyl-diphospho-N-acetylmuramoyl-L-alanyl-D-glutamyl-meso-2,6-diaminopimeloyl-D-alanyl-D-alanine (R05630, EC 2.7.8.13). Catalysed by phospho-N-acetylmuramoyl-pentapeptide-transferase: mraY.
  Undecaprenyl-diphospho-N-acetylmuramoyl-L-alanyl-D-glutamyl-meso-2,6-diaminopimeloyl-D-alanyl-D-alanine => Undecaprenyl-diphospho-N-acetylmuramoyl-(N-acetylglucosamine)-L-alanyl-D-glutamyl-meso-2,6-diaminopimeloyl-D-alanyl-D-alanine. Undecaprenyl-diphospho-N-acetylmuramoyl-L-alanyl-D-glutamyl-meso-2,6-diaminopimeloyl-D-alanyl-D-alanine + UDP-N-acetyl-alpha-D-glucosamine <=> Undecaprenyl-diphospho-N-acetylmuramoyl-(N-acetylglucosamine)-L-alanyl-D-glutamyl-meso-2,6-diaminopimeloyl-D-alanyl-D-alanine + UDP (R05032, EC 2.4.1.227). Catalysed by UDP-N-acetylglucosamine--N-acetylmuramyl-(pentapeptide) pyrophosphoryl-undecaprenol N-acetylglucosamine transferase: QEZ52_14970.
  UDP-N-acetyl-3-(1-carboxyvinyl)-D-glucosamine => UDP-N-acetylmuramate. UDP-N-acetylmuramate + NADP+ <=> UDP-N-acetyl-3-(1-carboxyvinyl)-D-glucosamine + NADPH + H+ (R03192, EC 1.3.1.98). Catalysed by UDP-N-acetylmuramate dehydrogenase: murB.
  D-Alanine <=> D-Alanyl-D-alanine. ATP + 2 D-Alanine <=> ADP + Orthophosphate + D-Alanyl-D-alanine (R01150, EC 6.3.2.4). Catalysed by D-alanine-D-alanine ligase: QEZ52_14930.
  trans,trans-Farnesyl diphosphate => di-trans,poly-cis-Undecaprenyl diphosphate. trans,trans-Farnesyl diphosphate + 8 Isopentenyl diphosphate <=> di-trans,poly-cis-Undecaprenyl diphosphate + 8 Diphosphate (R06447, EC 2.5.1.31). Catalysed by undecaprenyl diphosphate synthase: QEZ52_11300.
  di-trans,poly-cis-Undecaprenyl diphosphate => di-trans,poly-cis-Undecaprenyl phosphate. di-trans,poly-cis-Undecaprenyl diphosphate + H2O <=> di-trans,poly-cis-Undecaprenyl phosphate + Orthophosphate (R05627, EC 3.6.1.27). Catalysed by undecaprenyl-diphosphatase: QEZ52_01710.

Other genes on the map
  mtgA (QEZ52_01740): (GenBank) monofunctional biosynthetic peptidoglycan transglycosylase [K03814; EC 2.4.99.28]
  QEZ52_13810: PBP1A family penicillin-binding protein [K05366; EC 2.4.99.28, 3.4.16.4]
  pbpC (QEZ52_19540): (GenBank) penicillin-binding protein 1C [K05367; EC 2.4.99.28]
  ftsW (QEZ52_14975): (GenBank) putative lipid II flippase FtsW [K03588; EC 2.4.99.28]
  rodA (QEZ52_17820): (GenBank) rod shape-determining protein RodA [K05837; EC 2.4.99.28]
  mrdA (QEZ52_17815): (GenBank) penicillin-binding protein 2 [K05515; EC 3.4.16.4]
  QEZ52_15015: penicillin-binding protein 2 [K03587; EC 3.4.16.4]
  QEZ52_06690: D-alanyl-D-alanine carboxypeptidase [K07258; EC 3.4.16.4]
  dacB (QEZ52_17660): (GenBank) D-alanyl-D-alanine carboxypeptidase/D-alanyl-D-alanine-endopeptidase [K07259; EC 3.4.16.4, 3.4.21.-]
